# Protein modification > phosphorylation > protein dual-specifity phosphatase families

Organism: Chara braunii
Source: MapMan bin assignment (PLAZA 5.0)

Protein modification > phosphorylation > protein dual-specifity phosphatase families > MAP-kinase phosphatase (5):
CBR_g21813, CBR_g31863, CBR_g53715, CBR_g8320, CBR_g8330

Identifier: 18.4.27
Parent bin: Protein modification > phosphorylation
Child terms with annotated genes: Protein modification > phosphorylation > protein dual-specifity phosphatase families > MAP-kinase phosphatase (5)
